TCA cycle in Deferribacter desulfuricans SSM1

Genome GCF_000010985.1 (Deferribacterota); 13 of 16 orthologous groups present.

- GltA, Citrate synthase (COG0372; EC 2.3.3.16): DEFDS_RS04095 (WP_013007540.1, 436 aa)
- AcnA, Aconitase A (COG1048; EC 4.2.1.3): DEFDS_RS03405 (WP_013007407.1, 876 aa)
- AcnB, Aconitase B (COG1049; EC 4.2.1.3): DEFDS_RS04610 (WP_013007636.1, 846 aa)
- IcdM, Isocitrate dehydrogenase (COG2838; EC 1.1.1.42): DEFDS_RS04615 (WP_013007637.1, 746 aa)
- LeuB, Isocitrate dehydrogenase (COG0473; EC 1.1.1.42): DEFDS_RS03415 (WP_013007409.1, 358 aa)
- SucD, Succinyl-CoA synthetase, alpha subunit (COG0074; EC 6.2.1.5): DEFDS_RS04630 (WP_013007640.1, 290 aa)
- SucC, Succinyl-CoA synthetase, beta subunit (COG0045; EC 6.2.1.5): DEFDS_RS04625 (WP_013007639.1, 393 aa)
- SdhA, Succinate dehydrogenase, flavoprotein subunit (COG1053; EC 1.3.5.1): DEFDS_RS03440 (WP_013007414.1, 588 aa)
- SdhB/FrdB, Succinate dehydrogenase, Fe-S protein subunit (COG0479; EC 1.3.5.1): DEFDS_RS03435 (WP_013007413.1, 236 aa)
- TtdA, Fumarate hydratase class I, N-terminal domain (COG1951; EC 4.2.1.2): DEFDS_RS13100 (WP_013007635.1, 289 aa)
- FumA, Fumarate hydratase class I, C-terminal domain (COG1838; EC 4.2.1.2): DEFDS_RS13095 (WP_013007634.1, 194 aa)
- FumC, Fumarase hydratase, class II (COG0114; EC 4.2.1.2): DEFDS_RS01200 (WP_013006993.1, 459 aa)
- Mdh, Malate dehydrogenase (COG0039; EC 1.1.1.37): DEFDS_RS04620 (WP_013007638.1, 325 aa)
Not found in this genome: Icd (COG0538), SucA (COG0567), AllD (COG2055)
